Pathway: Biotin metabolism - Deinococcus wulumuqiensis
KEGG pathway dwu00780
Organism: Deinococcus wulumuqiensis (Prokaryotes > Bacteria > Deinococcota > Deinococcus)
Genes are placed on KEGG's reference pathway by orthology. The organism may not use every step.
Class: Metabolism > Metabolism of cofactors and vitamins

[Pimeloyl-ACP biosynthesis, BioC-BioH pathway, malonyl-ACP => pimeloyl-ACP (module M00572, partly present)]
1) Malonyl-[acyl-carrier protein] => Malonyl-[acp] methyl ester. Reaction R09543. No gene is listed for this step.
2) Malonyl-[acp] methyl ester => 3-Ketoglutaryl-[acp] methyl ester. Malonyl-[acp] methyl ester + Malonyl-[acyl-carrier protein] <=> 3-Ketoglutaryl-[acp] methyl ester + CO2 + Acyl-carrier protein (R10115, EC 2.3.1.179). Catalysed by 3-oxoacyl-[acyl-carrier-protein] synthase II: fabF (DVJ83_01700).
3) 3-Ketoglutaryl-[acp] methyl ester => 3-Hydroxyglutaryl-[acp] methyl ester. 3-Ketoglutaryl-[acp] methyl ester + NADPH + H+ <=> 3-Hydroxyglutaryl-[acp] methyl ester + NADP+ (R10116, EC 1.1.1.100). Catalysed by 3-oxoacyl-[acyl-carrier protein] reductase: fabG (DVJ83_01690), DVJ83_07180, DVJ83_16450.
4) 3-Hydroxyglutaryl-[acp] methyl ester => Enoylglutaryl-[acp] methyl ester. 3-Hydroxyglutaryl-[acp] methyl ester <=> Enoylglutaryl-[acp] methyl ester + H2O (R10117, EC 4.2.1.59). Catalysed by 3-hydroxyacyl-[acyl-carrier-protein] dehydratase: fabZ (DVJ83_02925).
5) Enoylglutaryl-[acp] methyl ester => Glutaryl-[acp] methyl ester. Enoylglutaryl-[acp] methyl ester + NADPH + H+ <=> Glutaryl-[acp] methyl ester + NADP+ (R10118, EC 1.3.1.10). Catalysed by enoyl-[acyl-carrier protein] reductase I: DVJ83_01585.
6) Glutaryl-[acp] methyl ester => 3-Ketopimeloyl-[acp] methyl ester. Glutaryl-[acp] methyl ester + Malonyl-[acyl-carrier protein] <=> 3-Ketopimeloyl-[acp] methyl ester + CO2 + Acyl-carrier protein (R10119, EC 2.3.1.179). Catalysed by 3-oxoacyl-[acyl-carrier-protein] synthase II: fabF.
7) 3-Ketopimeloyl-[acp] methyl ester => 3-Hydroxypimeloyl-[acp] methyl ester. 3-Ketopimeloyl-[acp] methyl ester + NADPH + H+ <=> 3-Hydroxypimeloyl-[acp] methyl ester + NADP+ (R10120, EC 1.1.1.100). Catalysed by 3-oxoacyl-[acyl-carrier protein] reductase: fabG, DVJ83_07180, DVJ83_16450.
8) 3-Hydroxypimeloyl-[acp] methyl ester => Enoylpimeloyl-[acp] methyl ester. 3-Hydroxypimeloyl-[acp] methyl ester <=> Enoylpimeloyl-[acp] methyl ester + H2O (R10121, EC 4.2.1.59). Catalysed by 3-hydroxyacyl-[acyl-carrier-protein] dehydratase: fabZ.
9) Enoylpimeloyl-[acp] methyl ester => Pimeloyl-[acyl-carrier protein] methyl ester. Enoylpimeloyl-[acp] methyl ester + NADPH + H+ <=> Pimeloyl-[acyl-carrier protein] methyl ester + NADP+ (R10122, EC 1.3.1.10). Catalysed by enoyl-[acyl-carrier protein] reductase I: DVJ83_01585.
10) Pimeloyl-[acyl-carrier protein] methyl ester => Pimeloyl-[acyl-carrier protein]. Reaction R09725. No gene is listed for this step.
